Folate biosynthesis in Imperialibacter roseus P4T

Genome GCF_032999765.1 (Bacteroidota); 8 of 9 orthologous groups present.

- FolE, GTP cyclohydrolase I (COG0302; EC 3.5.4.16): RT717_RS13730 (WP_317492305.1, 236 aa)
  GTP + H2O = 7,8-dihydroneopterin 3'-triphosphate + formate + H(+)
- NIF3, GTP cyclohydrolase II (COG0327; EC 3.5.4.16): RT717_RS08565 (WP_317491322.1, 369 aa), RT717_RS16510 (WP_317487485.1, 301 aa)
  GTP + H2O = 7,8-dihydroneopterin 3'-triphosphate + formate + H(+)
- PhoA, Alkaline phosphatase (COG1785; EC 3.1.3.1): RT717_RS02700 (WP_317490205.1, 361 aa)
  a phosphate monoester + H2O = an alcohol + phosphate
- FolB, Dihydroneopterin aldolase (COG1539; EC 4.1.2.25): RT717_RS18720 (WP_317487911.1, 119 aa)
  7,8-dihydroneopterin = 6-hydroxymethyl-7,8-dihydropterin + glycolaldehyde
- FolK, 7,8-dihydro-6-hydroxymethylpterin-pyrophosphokinase (COG0801; EC 2.7.6.3): RT717_RS17940 (WP_317487762.1, 165 aa)
  6-hydroxymethyl-7,8-dihydropterin + ATP = (7,8-dihydropterin-6-yl)methyl diphosphate + AMP + H(+)
- FolP, Dihydropteroate synthase (COG0294; EC 2.5.1.15): RT717_RS28195 (WP_317489641.1, 285 aa)
  (7,8-dihydropterin-6-yl)methyl diphosphate + 4-aminobenzoate = 7,8-dihydropteroate + diphosphate
- FolC, Folylpolyglutamate synthase/Dihydrofolate synthase (COG0285; EC 6.3.2.12;EC 6.3.2.17): RT717_RS11455 (WP_317491874.1, 430 aa)
  7,8-dihydropteroate + L-glutamate + ATP = 7,8-dihydrofolate + ADP + phosphate + H(+); (6S)-5,6,7,8-tetrahydrofolyl-(gamma-L-Glu)(n) + L-glutamate + ATP = (6S)-5,6,7,8-tetrahydrofolyl-(gamma-L-Glu)(n+1) + ADP + phosphate + H(+)
- FolA, Dihydrofolate reductase (COG0262; EC 1.5.1.3): RT717_RS02210 (WP_317490112.1, 184 aa), RT717_RS05235 (WP_317490681.1, 164 aa), RT717_RS05620 (WP_317490757.1, 181 aa), RT717_RS15190 (WP_317487234.1, 212 aa), RT717_RS15345 (WP_317487265.1, 193 aa), RT717_RS19475 (WP_317488025.1, 181 aa), RT717_RS20575 (WP_317488235.1, 179 aa), RT717_RS28325 (WP_317489665.1, 182 aa)
  (6S)-5,6,7,8-tetrahydrofolate + NADP(+) = 7,8-dihydrofolate + NADPH + H(+)
Not found in this genome: FolE2 (COG1469)
